MapMan bin: External stimuli response > salinity > SOS (Salt Overly Sensitive) signalling pathway > pyridoxal kinase (SOS4/SNO1)
Species: Schrenkiella parvula
Database: MapMan bin assignment (PLAZA 5.0)
Identifier: 26.6.1.3
Parent bin: External stimuli response > salinity > SOS (Salt Overly Sensitive) signalling pathway

Genes assigned to this bin (1):
- Sp7g04170
